Target: ALDOA
Organism: Homo sapiens
Evidence: text mining, prediction, high-throughput screens or automatic expansion of pathway diagrams; not curated as such by hand
Identifier: P04075
Protein name: Fructose-bisphosphate aldolase A

Text-mined or predicted regulation:
- ELF4 (ETS-related transcription factor Elf-4) induces transcription of ALDOA [ExTRI; PMID 10801845, 15226428]
- NR2C1 (Nuclear receptor subfamily 2 group C member 1) induces transcription of ALDOA [ExTRI, GEREDB; PMID 9196064]
- ZNF300 (Zinc finger protein 300) induces transcription of ALDOA [ExTRI; PMID 19741270]
- ZNF91 (Zinc finger protein 91) induces transcription of ALDOA [ExTRI; PMID 16150558]
- Transcription factors without a cited paper, each regulates transcription of ALDOA: BACH1, EPAS1 [HOCOMOCO, PAZAR, ReMap, DoRothEA confidence B]; BACH2, CUX1, ELF1, ELK1, ELK4, ETV4, FOXJ2, GFI1B, HMGN3, KLF1, KLF13, MAZ, MBD3, MNT, MXI1, MYNN, NRF1, SOX9, SP4, SREBF1, SRF, STAT2, TFAP2A, TFDP1, TGIF2, ZBED1, ZBTB33, ZBTB7A, ZFX, ZHX1, ZHX2, ZNF207 [ReMap, DoRothEA confidence D]; CTCF, ESR1, FOS, FOXA1, GATA2, GATA3, HNF4A, MITF, SPI1, STAT1 [PAZAR, DoRothEA confidence D]; E2F1 [ENCODE-proximal, ReMap, DoRothEA confidence D]; E2F4 [ENCODE-proximal, PAZAR, ReMap, DoRothEA confidence B]; E2F6, EP300, JUND, SMARCA4, SMARCB1 [ENCODE-proximal]; E2F7 [HOCOMOCO, ReMap, DoRothEA confidence C]; ETS1 [PAZAR, ReMap, DoRothEA confidence B]; NFE2L2, RFX5 [JASPAR, ReMap, DoRothEA confidence C]; NFIC [RegNetwork, TRED, DoRothEA confidence D]; TFAP2C, ZNF263 [ENCODE-proximal, PAZAR, DoRothEA confidence D]; VDR [JASPAR, PAZAR, ReMap, DoRothEA confidence B]